EMBL GEMs Anaerocolumna jejuensis DSM 15929: Arginine and proline metabolism
Organism: Anaerocolumna jejuensis DSM 15929
25 reactions and 22 genes.
The model file names no subsystems; reactions are grouped by the subsystem or pathway that their identifiers have in BiGG, VMH, KEGG or MetaCyc, so a group may be only a fragment of its pathway.

1. Acetylornithine deacetylase (ACODA), EC 3.5.1.16
   N2-Acetyl-L-ornithine + H2O → Acetate + Ornithine  (cytosol)
   Genes: WP_073279971.1

2. Ornithine carbamoyltransferase (OCBT), EC 2.1.3.3
   Carbamoyl phosphate + Ornithine ⇌ L-Citrulline + H+ + Phosphate  (cytosol)
   Genes: WP_073279207.1

3. Argininosuccinate synthase (ARGSS), EC 6.3.4.5
   L-Aspartate + ATP + L-Citrulline → AMP + N(omega)-(L-Arginino)succinate + H+ + Diphosphate  (cytosol)
   Genes: WP_073273685.1

4. Argininosuccinate lyase (ARGSL), EC 4.3.2.1
   N(omega)-(L-Arginino)succinate ⇌ L-Arginine + Fumarate  (cytosol)
   Genes: WP_073273737.1

5. Arginine decarboxylase (ARGDC), EC 4.1.1.19
   L-Arginine + H+ → Agmatine + CO2  (cytosol)
   Genes: WP_073272726.1

6. Ornithine Decarboxylase (ORNDC), EC 4.1.1.17
   H+ + Ornithine → CO2 + Putrescine  (cytosol)
   Genes: WP_073272726.1

7. Putrescine Transaminase (PTRCTA), EC 2.6.1.82
   2-Oxoglutarate + Putrescine → 4-Aminobutanal + L-Glutamate  (cytosol)
   Genes: WP_073273313.1 or WP_073273908.1

8. Aminobutyraldehyde dehydrogenase (ABUTD), EC 1.2.1.3
   4-Aminobutanal + H2O + Nicotinamide adenine dinucleotide → 4-Aminobutanoate + 2 H+ + Nicotinamide adenine dinucleotide - reduced  (cytosol)
   Genes: WP_073276509.1

9. 4-aminobutyrate transaminase (ABTA), EC 2.6.1.19
   4-Aminobutanoate + 2-Oxoglutarate → L-Glutamate + Succinic semialdehyde  (cytosol)
   Genes: WP_073273313.1

10. N-acetylglutamate synthase (ACGS), EC 2.3.1.1
   Acetyl-CoA + L-Glutamate → N-Acetyl-L-glutamate + Coenzyme A + H+  (cytosol)
   Genes: WP_073273689.1

11. Acetylglutamate kinase (ACGK), EC 2.7.2.8
   N-Acetyl-L-glutamate + ATP → N-Acetyl-L-glutamyl 5-phosphate + ADP  (cytosol)
   Genes: WP_073273690.1

12. N-acetyl-g-glutamyl-phosphate reductase (AGPR), EC 1.2.1.38
   N-Acetyl-L-glutamate 5-semialdehyde + Nicotinamide adenine dinucleotide phosphate + Phosphate ⇌ N-Acetyl-L-glutamyl 5-phosphate + H+ + Nicotinamide adenine dinucleotide phosphate - reduced  (cytosol)
   Genes: WP_073275918.1

13. Acetylornithine transaminase (ACOTA), EC 2.6.1.11
   N2-Acetyl-L-ornithine + 2-Oxoglutarate ⇌ N-Acetyl-L-glutamate 5-semialdehyde + L-Glutamate  (cytosol)
   Genes: WP_073273692.1

14. N-acetylornithine deacetylase (NACODA)
   N-Acetyl-L-glutamate 5-semialdehyde + H2O → Acetate + L-Glutamate 5-semialdehyde  (cytosol)
   Genes: WP_073279971.1

15. L-glutamate 5-semialdehyde dehydratase (spontaneous) (G5SADs)
   L-Glutamate 5-semialdehyde → 1-Pyrroline-5-carboxylate + H+ + H2O  (cytosol)
   Genes: none (spontaneous)

16. Pyrroline-5-carboxylate reductase (P5CR), EC 1.5.1.2
   1-Pyrroline-5-carboxylate + 2 H+ + Nicotinamide adenine dinucleotide phosphate - reduced → Nicotinamide adenine dinucleotide phosphate + L-Proline  (cytosol)
   Genes: WP_073274152.1

17. Pyrroline-5-carboxylate reductase(nadh) (P5CRx), EC 1.5.99.8
   1-Pyrroline-5-carboxylate + 2 H+ + Nicotinamide adenine dinucleotide - reduced → Nicotinamide adenine dinucleotide + L-Proline  (cytosol)
   Genes: WP_073274152.1

18. Glutamate 5-kinase (GLU5K), EC 2.7.2.11
   ATP + L-Glutamate → ADP + L-Glutamate 5-phosphate  (cytosol)
   Genes: WP_073274223.1 or WP_073278257.1

19. Glutamate-5-semialdehyde dehydrogenase (G5SD), EC 1.2.1.41
   L-Glutamate 5-phosphate + H+ + Nicotinamide adenine dinucleotide phosphate - reduced → L-Glutamate 5-semialdehyde + Nicotinamide adenine dinucleotide phosphate + Phosphate  (cytosol)
   Genes: WP_073274219.1

20. Succinate-semialdehyde dehydrogenase (NADP) (SSALy), EC 1.2.1.79
   H2O + Nicotinamide adenine dinucleotide phosphate + Succinic semialdehyde → 2 H+ + Nicotinamide adenine dinucleotide phosphate - reduced + Succinate  (cytosol)
   Genes: WP_084123886.1

21. Spermidine synthase (SPMS), EC 2.5.1.16
   S-Adenosylmethioninamine + Putrescine → 5-Methylthioadenosine + H+ + Spermidine  (cytosol)
   Genes: WP_073272725.1

22. Methylthioadenosine nucleosidase (MTAN), EC 3.2.2.9
   5-Methylthioadenosine + H2O → 5-Methylthio-D-ribose + Adenine  (cytosol)
   Genes: WP_073278797.1

23. Ornithine transaminase (ORNTA), EC 2.6.1.13
   2-Oxoglutarate + Ornithine → L-Glutamate + L-Glutamate 5-semialdehyde  (cytosol)
   Genes: WP_073273692.1 or WP_073273908.1

24. Adenosylmethionine decarboxylase (ADMDC), EC 4.1.1.50
   S-Adenosyl-L-methionine + H+ → S-Adenosylmethioninamine + CO2  (cytosol)
   Genes: WP_073272729.1

25. Carbamoyl-phosphate synthase (glutamine-hydrolysing) (CBPS), EC 6.3.5.5
   2 ATP + L-Glutamine + H2O + Bicarbonate → 2 ADP + Carbamoyl phosphate + L-Glutamate + 2 H+ + Phosphate  (cytosol)
   Genes: WP_073277208.1 and WP_073277209.1